EMBL GEMs Fervidicola ferrireducens Y170: Cell Envelope Biosynthesis
Organism: Fervidicola ferrireducens Y170
103 reactions and 29 genes.
The model file names no subsystems; reactions are grouped by the subsystem or pathway that their identifiers have in BiGG, VMH, KEGG or MetaCyc, so a group may be only a fragment of its pathway.

- Acetoacetyl-ACP + H+ + NADPH ⇌ (3R)-3-Hydroxyacyl-[acyl-carrier protein] + NADP+ in the cytosol. 3-oxoacyl-[acyl-carrier-protein] reductase (n-C4:0) (EC 1.1.1.100), encoded by WP_066353234.1.
- (3R)-3-Hydroxyacyl-[acyl-carrier protein] → But-2-enoyl-[acyl-carrier protein] + H2O in the cytosol. 3-hydroxyacyl-[acyl-carrier-protein] dehydratase (n-C4:0) (EC 4.2.1.58), encoded by WP_066352322.1.
- But-2-enoyl-[acyl-carrier protein] + H+ + NADH → Butyryl-ACP (n-C4:0ACP) + NAD+ in the cytosol. Enoyl-[acyl-carrier-protein] reductase (NADH) (n-C4:0) (EC 2.3.1.-), encoded by WP_066353231.1.
- Butyryl-ACP (n-C4:0ACP) + H+ + Malonyl-[acyl-carrier protein] → 3-Oxohexanoyl-[acyl-carrier protein] + Acyl carrier protein + CO2 in the cytosol. 3-oxoacyl-[acyl-carrier-protein] synthase (n-C6:0) (EC 2.3.1.86), encoded by WP_066353237.1 or WP_066353304.1.
- 3-Oxohexanoyl-[acyl-carrier protein] + H+ + NADPH ⇌ (R)-3-Hydroxyhexanoyl-[acyl-carrier protein] + NADP+ in the cytosol. 3-oxoacyl-[acyl-carrier-protein] reductase (n-C6:0) (EC 2.3.1.86), encoded by WP_066353234.1.
- (R)-3-Hydroxyhexanoyl-[acyl-carrier protein] → H2O + Trans-Hex-2-enoyl-[acyl-carrier protein] in the cytosol. 3-hydroxyacyl-[acyl-carrier-protein] dehydratase (n-C6:0) (EC 4.2.1.59), encoded by WP_066352322.1.
- H+ + NADH + Trans-Hex-2-enoyl-[acyl-carrier protein] → Hexanoyl-ACP (n-C6:0ACP) + NAD+ in the cytosol. Enoyl-[acyl-carrier-protein] reductase (NADH) (n-C6:0) (EC 2.3.1.-), encoded by WP_066353231.1.
- H+ + Hexanoyl-ACP (n-C6:0ACP) + Malonyl-[acyl-carrier protein] → 3-Oxooctanoyl-[acyl-carrier protein] + Acyl carrier protein + CO2 in the cytosol. 3-oxoacyl-[acyl-carrier-protein] synthase (n-C8:0) (EC 2.3.1.86), encoded by WP_066353237.1 or WP_066353304.1.
- 3-Oxooctanoyl-[acyl-carrier protein] + H+ + NADPH ⇌ (R)-3-Hydroxyoctanoyl-[acyl-carrier protein] + NADP+ in the cytosol. 3-oxoacyl-[acyl-carrier-protein] reductase (n-C8:0) (EC 2.3.1.86), encoded by WP_066353234.1.
- (R)-3-Hydroxyoctanoyl-[acyl-carrier protein] → H2O + Trans-Oct-2-enoyl-[acyl-carrier protein] in the cytosol. 3-hydroxyacyl-[acyl-carrier-protein] dehydratase (n-C8:0) (EC 4.2.1.59), encoded by WP_066352322.1.
- H+ + NADH + Trans-Oct-2-enoyl-[acyl-carrier protein] → NAD+ + Octanoyl-ACP (n-C8:0ACP) in the cytosol. Enoyl-[acyl-carrier-protein] reductase (NADH) (n-C8:0) (EC 2.3.1.-), encoded by WP_066353231.1.
- H+ + Malonyl-[acyl-carrier protein] + Octanoyl-ACP (n-C8:0ACP) → 3-Oxodecanoyl-[acyl-carrier protein] + Acyl carrier protein + CO2 in the cytosol. 3-oxoacyl-[acyl-carrier-protein] synthase (n-C10:0) (EC 2.3.1.86), encoded by WP_066353237.1 or WP_066353304.1.
- 3-Oxodecanoyl-[acyl-carrier protein] + H+ + NADPH ⇌ (R)-3-Hydroxydecanoyl-[acyl-carrier protein] + NADP+ in the cytosol. 3-oxoacyl-[acyl-carrier-protein] reductase (n-C10:0) (EC 2.3.1.86), encoded by WP_066353234.1.
- (R)-3-Hydroxydecanoyl-[acyl-carrier protein] → H2O + Trans-Dec-2-enoyl-[acyl-carrier protein] in the cytosol. 3-hydroxyacyl-[acyl-carrier-protein] dehydratase (n-C10:0) (EC 4.2.1.59), encoded by WP_066352322.1.
- H+ + NADH + Trans-Dec-2-enoyl-[acyl-carrier protein] → Decanoyl-ACP (n-C10:0ACP) + NAD+ in the cytosol. Enoyl-[acyl-carrier-protein] reductase (NADH) (n-C10:0) (EC 2.3.1.-), encoded by WP_066353231.1.
- Decanoyl-ACP (n-C10:0ACP) + H+ + Malonyl-[acyl-carrier protein] → 3-Oxododecanoyl-[acyl-carrier protein] + Acyl carrier protein + CO2 in the cytosol. 3-oxoacyl-[acyl-carrier-protein] synthase (n-C12:0) (EC 2.3.1.86), encoded by WP_066353237.1 or WP_066353304.1.
- 3-Oxododecanoyl-[acyl-carrier protein] + H+ + NADPH ⇌ (R)-3-Hydroxydodecanoyl-[acyl-carrier protein] + NADP+ in the cytosol. 3-oxoacyl-[acyl-carrier-protein] reductase (n-C12:0) (EC 2.3.1.86), encoded by WP_066353234.1.
- (R)-3-Hydroxydodecanoyl-[acyl-carrier protein] → H2O + Trans-Dodec-2-enoyl-[acyl-carrier protein] in the cytosol. 3-hydroxyacyl-[acyl-carrier-protein] dehydratase (n-C12:0) (EC 4.2.1.59), encoded by WP_066352322.1.
- H+ + NADH + Trans-Dodec-2-enoyl-[acyl-carrier protein] → Dodecanoyl-ACP (n-C12:0ACP) + NAD+ in the cytosol. Enoyl-[acyl-carrier-protein] reductase (NADH) (n-C12:0) (EC 2.3.1.-), encoded by WP_066353231.1.
- Dodecanoyl-ACP (n-C12:0ACP) + H+ + Malonyl-[acyl-carrier protein] → 3-Oxotetradecanoyl-[acyl-carrier protein] + Acyl carrier protein + CO2 in the cytosol. 3-oxoacyl-[acyl-carrier-protein] synthase (n-C14:0) (EC 2.3.1.86), encoded by WP_066353237.1 or WP_066353304.1.
- 3-Oxotetradecanoyl-[acyl-carrier protein] + H+ + NADPH ⇌ (R)-3-Hydroxytetradecanoyl-[acyl-carrier protein] + NADP+ in the cytosol. 3-oxoacyl-[acyl-carrier-protein] reductase (n-C14:0) (EC 2.3.1.86), encoded by WP_066353234.1.
- (R)-3-Hydroxytetradecanoyl-[acyl-carrier protein] → H2O + Trans-Tetradec-2-enoyl-[acyl-carrier protein] in the cytosol. 3-hydroxyacyl-[acyl-carrier-protein] dehydratase (n-C14:0) (EC 4.2.1.59), encoded by WP_066352322.1.
- H+ + NADH + Trans-Tetradec-2-enoyl-[acyl-carrier protein] → Myristoyl-ACP (n-C14:0ACP) + NAD+ in the cytosol. Enoyl-[acyl-carrier-protein] reductase (NADH) (n-C14:0) (EC 2.3.1.-), encoded by WP_066353231.1.
- H+ + Malonyl-[acyl-carrier protein] + Myristoyl-ACP (n-C14:0ACP) → 3-Oxohexadecanoyl-[acyl-carrier protein] + Acyl carrier protein + CO2 in the cytosol. 3-oxoacyl-[acyl-carrier-protein] synthase (n-C16:0) (EC 2.3.1.86), encoded by WP_066353237.1 or WP_066353304.1.
- 3-Oxohexadecanoyl-[acyl-carrier protein] + H+ + NADPH ⇌ R-3-hydroxypalmitoyl-[acyl-carrier protein] + NADP+ in the cytosol. 3-oxoacyl-[acyl-carrier-protein] reductase (n-C16:0) (EC 2.3.1.86), encoded by WP_066353234.1.
- R-3-hydroxypalmitoyl-[acyl-carrier protein] → H2O + Trans-Hexadec-2-enoyl-[acyl-carrier protein] in the cytosol. 3-hydroxyacyl-[acyl-carrier-protein] dehydratase (n-C16:0) (EC 4.2.1.59), encoded by WP_066352322.1.
- H+ + NADH + Trans-Hexadec-2-enoyl-[acyl-carrier protein] → NAD+ + Palmitoyl-ACP (n-C16:0ACP) in the cytosol. Enoyl-[acyl-carrier-protein] reductase (NADH) (n-C16:0) (EC 1.3.1.9), encoded by WP_066353231.1.
- H+ + Malonyl-[acyl-carrier protein] + Palmitoyl-ACP (n-C16:0ACP) → 3-Oxooctadecanoyl-[acyl-carrier protein] + Acyl carrier protein + CO2 in the cytosol. 3-oxoacyl-[acyl-carrier-protein] synthase (n-C18:0) (EC 2.3.1.41), encoded by WP_066353237.1 or WP_066353304.1.
- 3-Oxooctadecanoyl-[acyl-carrier protein] + H+ + NADPH ⇌ (R)-3-Hydroxyoctadecanoyl-[acyl-carrier protein] + NADP+ in the cytosol. 3-oxoacyl-[acyl-carrier-protein] reductase (n-C18:0) (EC 1.1.1.100), encoded by WP_066353234.1.
- (R)-3-Hydroxyoctadecanoyl-[acyl-carrier protein] → H2O + Trans-octadec-2-enoyl-[acyl-carrier protein] in the cytosol. 3-hydroxyacyl-[acyl-carrier-protein] dehydratase (n-C18:0) (EC 4.2.1.61), encoded by WP_066352322.1.
- H+ + NADH + Trans-octadec-2-enoyl-[acyl-carrier protein] → NAD+ + Octadecanoyl-ACP (n-C18:0ACP) in the cytosol. Enoyl-[acyl-carrier-protein] reductase (NADH) (n-C18:0) (EC 1.3.1.9), encoded by WP_066353231.1.
- Acyl carrier protein + ATP + Tetradecanoate (n-C14:0) → AMP + Myristoyl-ACP (n-C14:0ACP) + Diphosphate in the cytosol. Acyl-[acyl-carrier-protein] synthetase (n-C14:0) (EC 6.2.1.20), encoded by WP_066354429.1.
- Acyl carrier protein + ATP + Tetradecenoate (n-C14:1) → AMP + Diphosphate + Cis-tetradec-7-enoyl-[acyl-carrier protein] (n-C14:1) in the cytosol. Acyl-[acyl-carrier-protein] synthetase  (n-C14:1) (EC 6.2.1.20), encoded by WP_066354429.1.
- H+ + Malonyl-[acyl-carrier protein] + Cis-tetradec-7-enoyl-[acyl-carrier protein] (n-C14:1) → 3-oxo-cis-palm-9-eoyl-[acyl-carrier protein] + Acyl carrier protein + CO2 in the cytosol. 3-oxoacyl-[acyl-carrier-protein] synthase (n-C16:1) (EC 2.3.1.41), encoded by WP_066353237.1 or WP_066353304.1.
- 3-oxo-cis-palm-9-eoyl-[acyl-carrier protein] + H+ + NADPH → (R)-3-hydroxy-cis-palm-9-eoyl-[acyl-carrier protein] + NADP+ in the cytosol. 3-oxoacyl-[acyl-carrier-protein] reductase (n-C16:1) (EC 1.1.1.100), encoded by WP_066353234.1.
- (R)-3-hydroxy-cis-palm-9-eoyl-[acyl-carrier protein] → H2O + Trans-3-cis-9-palmitoleoyl-[acyl-carrier protein] in the cytosol. 3-hydroxyacyl-[acyl-carrier-protein] dehydratase (n-C16:1) (EC 4.2.1.61), encoded by WP_066352322.1.
- H+ + NADH + Trans-3-cis-9-palmitoleoyl-[acyl-carrier protein] → Cis-hexadec-9-enoyl-[acyl-carrier protein] (n-C16:1) + NAD+ in the cytosol. Enoyl-[acyl-carrier-protein] reductase (NADH) (n-C16:1) (EC 1.3.1.9), encoded by WP_066353231.1.
- H+ + Cis-hexadec-9-enoyl-[acyl-carrier protein] (n-C16:1) + Malonyl-[acyl-carrier protein] → 3-oxo-cis-vacc-11-enoyl-[acyl-carrier protein] + Acyl carrier protein + CO2 in the cytosol. 3-oxoacyl-[acyl-carrier-protein] synthase (n-C18:1) (EC 2.3.1.179), encoded by WP_066353237.1 or WP_066353304.1.
- 3-oxo-cis-vacc-11-enoyl-[acyl-carrier protein] + H+ + NADPH → (R)-3-hydroxy-cis-vacc-11-enoyl-[acyl-carrier protein] + NADP+ in the cytosol. 3-oxoacyl-[acyl-carrier-protein] reductase (n-C18:1) (EC 1.1.1.100), encoded by WP_066353234.1.
- (R)-3-hydroxy-cis-vacc-11-enoyl-[acyl-carrier protein] → H2O + Trans-3-cis-11-vacceoyl-[acyl-carrier protein] in the cytosol. 3-hydroxyacyl-[acyl-carrier-protein] dehydratase (n-C18:1) (EC 4.2.1.61), encoded by WP_066352322.1.
- H+ + NADH + Trans-3-cis-11-vacceoyl-[acyl-carrier protein] → NAD+ + Cis-octadec-11-enoyl-[acyl-carrier protein] (n-C18:1) in the cytosol. Enoyl-[acyl-carrier-protein] reductase (NADH) (n-C18:1) (EC 1.3.1.9), encoded by WP_066353231.1.
- Acyl carrier protein + ATP + Hexadecanoate (n-C16:0) → AMP + Palmitoyl-ACP (n-C16:0ACP) + Diphosphate in the cytosol. Acyl-[acyl-carrier-protein] synthetase  (n-C16:0) (EC 6.2.1.20), encoded by WP_066354429.1.
- Acyl carrier protein + ATP + Hexadecenoate (n-C16:1) → AMP + Cis-hexadec-9-enoyl-[acyl-carrier protein] (n-C16:1) + Diphosphate in the cytosol. Acyl-[acyl-carrier-protein] synthetase  (n-C16:1), encoded by WP_066354429.1.
- Acyl carrier protein + ATP + Octadecenoate (n-C18:1) → AMP + Cis-octadec-11-enoyl-[acyl-carrier protein] (n-C18:1) + Diphosphate in the cytosol. Acyl-[acyl-carrier-protein] synthetase  (n-C18:1), encoded by WP_066354429.1.
- Acyl carrier protein + ATP + Octadecanoate (n-C18:0) → AMP + Octadecanoyl-ACP (n-C18:0ACP) + Diphosphate in the cytosol. Acyl-[acyl-carrier-protein] synthetase  (n-C18:0) (EC 6.2.1.20), encoded by WP_066354429.1.
- Acyl carrier protein + ATP + Dodecanoate (n-C12:0) → AMP + Dodecanoyl-ACP (n-C12:0ACP) + Diphosphate in the cytosol. Acyl-[acyl-carrier-protein] synthetase  (n-C12:0) (EC 6.2.1.), encoded by WP_066354429.1.
- Acyl carrier protein + ATP + Decanoate (n-C10:0) → AMP + Decanoyl-ACP (n-C10:0ACP) + Diphosphate in the cytosol. Acyl-[acyl-carrier-protein] synthetase  (n-C10:0) (EC 6.2.1.20), encoded by WP_066354429.1.
- Decanoyl-ACP (n-C10:0ACP) + H2O → Acyl carrier protein + Decanoate (n-C10:0) + H+ in the cytosol. Fatty-acyl-ACP hydrolase (EC 3.1.2.21), no gene assigned.
- Trans-Dec-2-enoyl-[acyl-carrier protein] ⇌ Cis-dec-3-enoyl-[acyl-carrier protein] (n-C10:1) in the cytosol. Trans-2-decenoyl-ACP isomerase, no gene assigned.
- Cis-dec-3-enoyl-[acyl-carrier protein] (n-C10:1) + H+ + Malonyl-[acyl-carrier protein] → 3-oxo-cis-dodec-5-enoyl-[acyl-carrier protein] + Acyl carrier protein + CO2 in the cytosol. 3-oxoacyl-[acyl-carrier-protein] synthase (n-C12:1) (EC 2.3.1.41), encoded by WP_066353237.1 or WP_066353304.1.
- 3-oxo-cis-dodec-5-enoyl-[acyl-carrier protein] + H+ + NADPH → (R)-3-hydroxy-cis-dodec-5-enoyl-[acyl-carrier protein] + NADP+ in the cytosol. 3-oxoacyl-[acyl-carrier-protein] reductase (n-C12:1) (EC 1.1.1.100), encoded by WP_066353234.1.
- (R)-3-hydroxy-cis-dodec-5-enoyl-[acyl-carrier protein] → H2O + Trans-3-cis-5-dodecenoyl-[acyl-carrier protein] in the cytosol. 3-hydroxyacyl-[acyl-carrier-protein] dehydratase (n-C12:1) (EC 4.2.1.61), encoded by WP_066352322.1.
- H+ + NADH + Trans-3-cis-5-dodecenoyl-[acyl-carrier protein] → Cis-dodec-5-enoyl-[acyl-carrier protein] (n-C12:1) + NAD+ in the cytosol. Enoyl-[acyl-carrier-protein] reductase (NADH) (n-C12:1) (EC 1.3.1.9), encoded by WP_066353231.1.
- Cis-dodec-5-enoyl-[acyl-carrier protein] (n-C12:1) + H+ + Malonyl-[acyl-carrier protein] → 3-oxo-cis-myristol-7-eoyl-[acyl-carrier protein] + Acyl carrier protein + CO2 in the cytosol. 3-oxoacyl-[acyl-carrier-protein] synthase (n-C14:1) (EC 2.3.1.41), encoded by WP_066353237.1 or WP_066353304.1.
- 3-oxo-cis-myristol-7-eoyl-[acyl-carrier protein] + H+ + NADPH → (R)-3-hydroxy-cis-myristol-7-eoyl-[acyl-carrier protein] + NADP+ in the cytosol. 3-oxoacyl-[acyl-carrier-protein] reductase (n-C14:1) (EC 1.1.1.100), encoded by WP_066353234.1.
- (R)-3-hydroxy-cis-myristol-7-eoyl-[acyl-carrier protein] → H2O + Trans-3-cis-7-myristoleoyl-[acyl-carrier protein] in the cytosol. 3-hydroxyacyl-[acyl-carrier-protein] dehydratase (n-C14:1) (EC 4.2.1.61), encoded by WP_066352322.1.
- H+ + NADH + Trans-3-cis-7-myristoleoyl-[acyl-carrier protein] → NAD+ + Cis-tetradec-7-enoyl-[acyl-carrier protein] (n-C14:1) in the cytosol. Enoyl-[acyl-carrier-protein] reductase (NADH) (n-C14:1) (EC 1.3.1.9), encoded by WP_066353231.1.
- 2 D-Alanine + ATP ⇌ ADP + D-Alanyl-D-alanine + H+ + Phosphate in the cytosol. D-alanine-D-alanine ligase (reversible) (EC 6.3.2.4), encoded by WP_066351651.1 or WP_066353807.1.
- D-Alanyl-D-alanine + ATP + UDP-N-acetylmuramoyl-L-alanyl-D-gamma-glutamyl-meso-2,6-diaminopimelate → ADP + H+ + Phosphate + UDP-N-acetylmuramoyl-L-alanyl-D-glutamyl-meso-2,6-diaminopimeloyl-D-alanyl-D-alanine in the cytosol. UDP-N-acetylmuramoyl-L-alanyl-D-glutamyl-meso-2,6-diaminopimeloyl-D-alanyl-D-alanine synthetase (EC 6.3.2.10), encoded by WP_066351071.1.
- Undecaprenyl phosphate + UDP-N-acetylmuramoyl-L-alanyl-D-glutamyl-meso-2,6-diaminopimeloyl-D-alanyl-D-alanine → Undecaprenyl-diphospho-N-acetylmuramoyl-L-alanyl-D-glutamyl-meso-2,6-diaminopimeloyl-D-alanyl-D-alanine + UMP in the cytosol. Phospho-N-acetylmuramoyl-pentapeptide-transferase (meso-2,6-diaminopimelate) (EC 2.7.8.13), no gene assigned.
- UDP-N-acetyl-D-glucosamine + Undecaprenyl-diphospho-N-acetylmuramoyl-L-alanyl-D-glutamyl-meso-2,6-diaminopimeloyl-D-alanyl-D-alanine → H+ + Undecaprenyl-diphospho-N-acetylmuramoyl-(N-acetylglucosamine)-L-ala-D-glu-meso-2,6-diaminopimeloyl-D-ala-D-ala + UDP in the cytosol. UDP-N-acetylglucosamine-N-acetylmuramyl-(pentapeptide)pyrophosphoryl-undecaprenol N-acetylglucosamine transferase (EC 2.4.1.227), encoded by WP_066351065.1.
- Undecaprenyl-diphospho-N-acetylmuramoyl-(N-acetylglucosamine)-L-ala-D-glu-meso-2,6-diaminopimeloyl-D-ala-D-ala [cytosol] ⇌ Undecaprenyl-diphospho-N-acetylmuramoyl-(N-acetylglucosamine)-L-ala-D-glu-meso-2,6-diaminopimeloyl-D-ala-D-ala [extracellular space]. PBP substrate translocator, encoded by WP_066351055.1.
- Two linked disacharide pentapeptide murein units (uncrosslinked, middle of chain) + Undecaprenyl-diphospho-N-acetylmuramoyl-(N-acetylglucosamine)-L-ala-D-glu-meso-2,6-diaminopimeloyl-D-ala-D-ala → H+ + Three linked disacharide pentapeptide murein units (uncrosslinked, middle of chain) + Undecaprenyl diphosphate in the extracellular space. Murein polymerizing transglycosylase 2 (three linked units), encoded by WP_066352857.1.
- Three linked disacharide pentapeptide murein units (uncrosslinked, middle of chain) → 2 D-Alanine + Three disacharide linked murein units (pentapeptide crosslinked tetrapeptide (A2pm->D-ala) tetrapeptide corsslinked tetrapeptide (A2pm->D-ala)) (middle of chain) in the extracellular space. Murein crosslinking transpeptidase 1A:(A2pm->D-ala) (periplasm), encoded by WP_066352857.1.
- H2O + Three disacharide linked murein units (pentapeptide crosslinked tetrapeptide (A2pm->D-ala) tetrapeptide corsslinked tetrapeptide (A2pm->D-ala)) (middle of chain) → D-Alanine + Three disacharide linked murein units (tetrapeptide crosslinked tetrapeptide (A2pm->D-ala) & tetrapeptide corsslinked tetrapeptide (A2pm->D-ala)) (middle of chain) in the extracellular space. Murein D,D-carboxypeptidase (murein5px4px4p) (periplasm) (EC 3.4.16.4), encoded by WP_066351951.1.
- H2O + Undecaprenyl diphosphate → H+ + Phosphate + Undecaprenyl phosphate in the extracellular space. Undecaprenyl-diphosphatase (periplasm), encoded by WP_066350921.1.
- 2 Undecaprenyl-diphospho-N-acetylmuramoyl-(N-acetylglucosamine)-L-ala-D-glu-meso-2,6-diaminopimeloyl-D-ala-D-ala → 2 H+ + Two linked disacharide pentapeptide murein units (uncrosslinked, middle of chain) + 2 Undecaprenyl diphosphate in the extracellular space. Murein polymerizing transglycosylase, encoded by WP_066352857.1.
- Two linked disacharide pentapeptide murein units (uncrosslinked, middle of chain) → D-Alanine + Two disacharide linked murein units, pentapeptide crosslinked tetrapeptide (A2pm->D-ala) (middle of chain) in the extracellular space. Murein crosslinking transpeptidase 1A:(A2pm->D-ala) (periplasm), encoded by WP_066352857.1.
- H2O + Two disacharide linked murein units, pentapeptide crosslinked tetrapeptide (A2pm->D-ala) (middle of chain) → D-Alanine + Two disacharide linked murein units, tetrapeptide corsslinked tetrapeptide (A2pm->D-ala) (middle of chain) in the extracellular space. Murein D,D-carboxypeptidase (murein5px4p) (periplasm) (EC 3.4.16.4), encoded by WP_066351951.1.
- Two linked disacharide pentapeptide murein units (uncrosslinked, middle of chain) → D-Alanyl-D-alanine + Two disacharide linked murein units, pentapeptide corsslinked tripeptide (A2pm->A2pm) (middle of chain) in the extracellular space. Murein crosslinking transpeptidase 1B:(A2pm->A2pm) (periplasm), encoded by WP_066352857.1.
- H2O + Two linked disacharide pentapeptide murein units (uncrosslinked, middle of chain) → D-Alanine + Two linked disacharide pentapeptide and tetrapeptide murein units (uncrosslinked, middle of chain) in the extracellular space. Murein D,D-carboxypeptidase (murein5p5p) (periplasm) (EC 3.4.16.4), encoded by WP_066351951.1.
- H2O + Two linked disacharide pentapeptide and tetrapeptide murein units (uncrosslinked, middle of chain) → D-Alanine + Two linked disacharide tetrapeptide murein units (uncrosslinked, middle of chain) in the extracellular space. Murein D,D-carboxypeptidase (murein5p4p) (periplasm) (EC 3.4.16.4), encoded by WP_066351951.1.
- H2O + Palmitoyl-CoA (n-C16:0CoA) → CoA + H+ + Hexadecanoate (n-C16:0) in the cytosol. Fatty-acid-CoA thioesterase (hexadecanoate) (EC 3.1.2.22), no gene assigned.
- ATP [cytosol] + CoA [cytosol] + H+ [periplasm] + Tetradecenoate (n-C14:1) [periplasm] → AMP [cytosol] + H+ [cytosol] + Diphosphate [cytosol] + Tetradecenoyl-CoA (n-C14:1CoA) [cytosol]. Fatty-acid-CoA ligase (tetradecenoate transport via vectoral Co-A coupling), no gene assigned.
- H2O + Tetradecenoyl-CoA (n-C14:1CoA) → CoA + H+ + Tetradecenoate (n-C14:1) in the cytosol. Fatty-acid-CoA thioesterase (tetradecenoate), no gene assigned.
- ATP [cytosol] + CoA [cytosol] + H+ [periplasm] + Hexadecenoate (n-C16:1) [periplasm] → AMP [cytosol] + H+ [cytosol] + Hexadecenoyl-CoA (n-C16:1CoA) [cytosol] + Diphosphate [cytosol]. Fatty-acid-CoA ligase (hexadecenoate transport via vectoral Co-A coupling), no gene assigned.
- H2O + Hexadecenoyl-CoA (n-C16:1CoA) → CoA + H+ + Hexadecenoate (n-C16:1) in the cytosol. Fatty-acid-CoA thioesterase (hexadecenoate), no gene assigned.
- ATP [cytosol] + CoA [cytosol] + H+ [periplasm] + Octadecenoate (n-C18:1) [periplasm] → AMP [cytosol] + H+ [cytosol] + Octadecenoyl-CoA (n-C18:1CoA) [cytosol] + Diphosphate [cytosol]. Fatty-acid-CoA ligase (octadecenoate transport via vectoral Co-A coupling), no gene assigned.
- Acetyl-CoA + D-Glucosamine 1-phosphate → N-Acetyl-D-glucosamine 1-phosphate + CoA + H+ in the cytosol. Glucosamine-1-phosphate N-acetyltransferase (EC 2.3.1.157), encoded by WP_083515041.1.
- N-Acetyl-D-glucosamine 1-phosphate + H+ + UTP → Diphosphate + UDP-N-acetyl-D-glucosamine in the cytosol. UDP-N-acetylglucosamine diphosphorylase (EC 2.7.7.23), encoded by WP_083515041.1.
- Phosphoenolpyruvate + UDP-N-acetyl-D-glucosamine → Phosphate + UDP-N-acetyl-3-O-(1-carboxyvinyl)-D-glucosamine in the cytosol. UDP-N-acetylglucosamine 1-carboxyvinyltransferase (EC 2.5.1.7), encoded by WP_066351061.1 or WP_066352307.1.
- H+ + NADPH + UDP-N-acetyl-3-O-(1-carboxyvinyl)-D-glucosamine → NADP+ + UDP-N-acetylmuramate in the cytosol. UDP-N-acetylenolpyruvoylglucosamine reductase (EC 1.3.1.98), encoded by WP_066351294.1.
- L-Alanine + ATP + UDP-N-acetylmuramate → ADP + H+ + Phosphate + UDP-N-acetylmuramoyl-L-alanine in the cytosol. UDP-N-acetylmuramoyl-L-alanine synthetase (EC 6.3.2.8), encoded by WP_066351063.1.
- ATP + D-Glutamate + UDP-N-acetylmuramoyl-L-alanine → ADP + H+ + Phosphate + UDP-N-acetylmuramoyl-L-alanyl-D-glutamate in the cytosol. UDP-N-acetylmuramoyl-L-alanyl-D-glutamate synthetase (EC 6.3.2.9), no gene assigned.
- Meso-2,6-Diaminoheptanedioate + ATP + UDP-N-acetylmuramoyl-L-alanyl-D-glutamate → ADP + H+ + Phosphate + UDP-N-acetylmuramoyl-L-alanyl-D-gamma-glutamyl-meso-2,6-diaminopimelate in the cytosol. UDP-N-acetylmuramoyl-L-alanyl-D-glutamyl-meso-2,6-diaminopimelate synthetase (EC 6.3.2.13), encoded by WP_066351072.1.
- CTP + D-Glucose 1-phosphate + H+ ⇌ Diphosphate + CDP-glucose in the cytosol. Alpha-D-glucose cytidylyltransferase (EC 2.7.7.33), no gene assigned.
- CDP-glucose → H2O + CDP-4-dehydro-6-deoxy-D-glucose in the cytosol. CDP glucose 4 6 dehydratase (EC 4.2.1.45), no gene assigned.
- H+ + NADH + CDP-4-dehydro-6-deoxy-D-glucose → H2O + NAD+ + CDP-4-dehydro-3-6-dideoxy-D-glucose in the cytosol. CDP 4 dehydro 6 deoxyglucose reductase, no gene assigned.
- H+ + NADH + CDP-4-dehydro-3-6-dideoxy-D-glucose → NAD+ + CDP-abequose in the cytosol. CDP abequose synthase, no gene assigned.
- DTTP + D-Glucose 1-phosphate + H+ → DTDPglucose + Diphosphate in the cytosol. Glucose-1-phosphate thymidylyltransferase (EC 2.7.7.24), encoded by WP_066351469.1.
- DTDPglucose → DTDP-4-dehydro-6-deoxy-D-glucose + H2O in the cytosol. DTDPglucose 4,6-dehydratase (EC 4.2.1.46), encoded by WP_083515002.1.
- DTDP-4-dehydro-6-deoxy-D-glucose → DTDP-4-dehydro-6-deoxy-L-mannose in the cytosol. DTDP-4-dehydrorhamnose 3,5-epimerase (EC 5.1.3.13), no gene assigned.
- DTDP-4-dehydro-6-deoxy-L-mannose + H+ + NADPH → DTDP-L-rhamnose + NADP+ in the cytosol. DTDP-4-dehydrorhamnose reductase (EC 1.1.1.133), no gene assigned.
- D-Glucose 1-phosphate + H+ + UTP → Diphosphate + UDPglucose in the cytosol. UTP-glucose-1-phosphate uridylyltransferase (irreversible) (EC 2.7.7.9), encoded by WP_066351491.1.
- H2O + 2 NAD+ + UDPglucose → 3 H+ + 2 NADH + UDP-D-glucuronate in the cytosol. UDPglucose 6-dehydrogenase (EC 1.1.1.22), encoded by WP_066351445.1.
- D-Fructose 6-phosphate + L-Glutamine → D-Glucosamine 6-phosphate + L-Glutamate in the cytosol. Glutamine-fructose-6-phosphate transaminase (EC 2.6.1.16), encoded by WP_066353317.1.
- D-Glucosamine 1-phosphate ⇌ D-Glucosamine 6-phosphate in the cytosol. Phosphoglucosamine mutase (EC 5.4.2.10), encoded by WP_066353318.1.
- D-Glutamate ⇌ L-Glutamate in the cytosol. Glutamate racemase (EC 5.1.1.3), encoded by WP_066354512.1 or WP_066354518.1.
- GDP + H+ + D-Mannose 1-phosphate → GDP-D-mannose + Phosphate in the cytosol. Mannose-1-phosphate guanylyltransferase (GDP) (EC 2.7.7.22), encoded by WP_066354533.1.
- GDP-D-mannose + H2O → GDP + H+ + D-Mannose in the cytosol. GDP-mannose mannosyl hydrolase, no gene assigned.
- H2O + Two linked disacharide pentapeptide and tripeptide murein units (uncrosslinked, middle of chain) → D-Alanine + Two linked disacharide tetrapeptide and tripeptide murein units (uncrosslinked, middle of chain) in the extracellular space. Murein D,D-carboxypeptidase (murein5p3p) (periplasm) (EC 3.4.16.4), encoded by WP_066351951.1.
- Acetyl-CoA + Undecaprenyl diphosphate galactose-rhamnose-mannose-abequose → CoA + Undecaprenyl diphosphate galactose-rhamnose-mannose-abequose-acetyl in the cytosol. O-antigen Acetyl-Transferase, no gene assigned.
- H2O + Undecaprenyl diphosphate → H+ + Phosphate + Undecaprenyl phosphate in the cytosol. Undecaprenyl-diphosphatase, encoded by WP_066350921.1.

Genes: WP_066352322.1, WP_066353234.1, WP_066353237.1, WP_066353304.1, WP_066354429.1, WP_066351651.1, WP_066353807.1, WP_066353231.1, WP_083515041.1, WP_066351469.1, WP_066351491.1, WP_066353317.1, WP_066354512.1, WP_066354518.1, WP_066354533.1, WP_066352857.1, WP_066351951.1, WP_066353318.1, WP_083515002.1, WP_066351072.1, WP_066351055.1, WP_066351061.1, WP_066352307.1, WP_066351065.1, WP_066351063.1, WP_066351294.1, WP_066350921.1, WP_066351445.1, WP_066351071.1